One subsystem of AGORA2 Clostridiales incertae sedis nov ERR2221283, a genome-scale metabolic model of Clostridiales incertae sedis nov ERR2221283, version 2.01: 3 reactions and 4 genes.

1. UTP-Glucose-1-Phosphate Uridylyltransferase, EC 2.7.7.9
   D-Glucose 1-phosphate + H+ + UTP <-> Diphosphate + UDPglucose  (cytosol)
   Genes: Clostridiales_incertae_sedis_nov_ERR2221283.RAST.CDS.2945
   MetaNetX MNXR69105

2. UDPglucose 4-Epimerase, EC 5.1.3.2
   UDPglucose <-> UDP-D-galactose(2-)  (cytosol)
   Genes: Clostridiales_incertae_sedis_nov_ERR2221283.RAST.CDS.1383 or Clostridiales_incertae_sedis_nov_ERR2221283.RAST.CDS.399
   KEGG R00291; MetaNetX MNXR105057

3. b-galactosidase, EC 3.2.1.23
   H2O + Lactose -> D-Galactose + D-glucose  (cytosol)
   Genes: Clostridiales_incertae_sedis_nov_ERR2221283.RAST.CDS.1450
   MetaNetX MNXR93705

Genes: Clostridiales_incertae_sedis_nov_ERR2221283.RAST.CDS.2945, Clostridiales_incertae_sedis_nov_ERR2221283.RAST.CDS.1450, Clostridiales_incertae_sedis_nov_ERR2221283.RAST.CDS.1383, Clostridiales_incertae_sedis_nov_ERR2221283.RAST.CDS.399

Subsystem: Galactose metabolism